Organism: Lotus japonicus
Source: MapMan bin assignment (MapMan store resource 543)

Component (2):
lotjagi1g1v0485900 lotjagi6g1v0109800_lc

Positioning component (1):
lotjagi5g1v0291500

MapMan bin: Protein biosynthesis > translation initiation > eIF2A-eIF5B initiator tRNA carrier complex
Identifier: 17.3.3
Parent bin: Protein biosynthesis > translation initiation
Child terms with annotated genes: Protein biosynthesis > translation initiation > eIF2A-eIF5B initiator tRNA carrier complex > component eIF2A (2); Protein biosynthesis > translation initiation > eIF2A-eIF5B initiator tRNA carrier complex > Met-tRNA positioning component eIF5B (1)
